Oxidative phosphorylation - Vibrio lentus
KEGG pathway vle00190
Organism: Vibrio lentus (Prokaryotes > Bacteria > other Gammaproteobacteria > Vibrio)
The steps and any description are KEGG's general ones. This genome's genes are matched to them by orthology.
Class: Metabolism > Energy metabolism

## Reactions
- Succinate + Quinone => Fumarate + Hydroquinone. Quinone + Succinate <=> Hydroquinone + Fumarate (R02164, EC 1.3.5.1). Catalysed by succinate dehydrogenase flavoprotein subunit: sdhA (ISX51_05675); succinate dehydrogenase iron-sulfur subunit: ISX51_05680; succinate dehydrogenase cytochrome b subunit: sdhC (ISX51_05665); succinate dehydrogenase membrane anchor subunit: sdhD (ISX51_05670); succinate dehydrogenase flavoprotein subunit: frdA (ISX51_00285); succinate dehydrogenase iron-sulfur subunit: ISX51_00290; succinate dehydrogenase subunit C: frdC (ISX51_00295); succinate dehydrogenase subunit D: frdD (ISX51_00300).

## Other genes on the map
- ISX51_12335: NAD(P)/FAD-dependent oxidoreductase [K03885; EC 1.6.5.9]
- petA (ISX51_09210): ubiquinol-cytochrome c reductase iron-sulfur subunit [K00411; EC 7.1.1.8]
- ISX51_09215: cytochrome bc complex cytochrome b subunit [K00412]
- ISX51_09220: cytochrome c1 [K00413]
- cyoE (ISX51_12165): heme o synthase [K02257; EC 2.5.1.141]
- cyoE (ISX51_20690): heme o synthase [K02257; EC 2.5.1.141]
- cyoD (ISX51_12160): cytochrome o ubiquinol oxidase subunit IV [K02300]
- ISX51_20715: cytochrome c oxidase subunit 3 [K02276; EC 7.1.1.9]
- ctaD (ISX51_20725): cytochrome c oxidase subunit I [K02274; EC 7.1.1.9]
- coxB (ISX51_20730): cytochrome c oxidase subunit II [K02275; EC 7.1.1.9]
- ISX51_20720: cytochrome c oxidase assembly protein [K02258]
- ISX51_20695: COX15/CtaA family protein [K02259; EC 1.17.99.9]
- ccoN (ISX51_15505): cytochrome-c oxidase, cbb3-type subunit I [K00404; EC 7.1.1.9]
- ccoN (ISX51_19745): cytochrome-c oxidase, cbb3-type subunit I [K00404; EC 7.1.1.9]
- ccoO (ISX51_15500): cytochrome-c oxidase, cbb3-type subunit II [K00405]
- ISX51_19750: cbb3-type cytochrome c oxidase subunit II [K00405]
- ISX51_15495: CcoQ/FixQ family Cbb3-type cytochrome c oxidase assembly chaperone [K00407]
- ccoP (ISX51_15490): cytochrome-c oxidase, cbb3-type subunit III [K00406]
- cyoC (ISX51_12155): cytochrome o ubiquinol oxidase subunit III [K02299]
- cyoB (ISX51_12150): cytochrome o ubiquinol oxidase subunit I [K02298; EC 7.1.1.3]
- cyoA (ISX51_12145): ubiquinol oxidase subunit II [K02297; EC 7.1.1.3]
- cydA (ISX51_06910): cytochrome ubiquinol oxidase subunit I [K00425; EC 7.1.1.7]
- ISX51_14150: cytochrome ubiquinol oxidase subunit I [K00425; EC 7.1.1.7]
- ISX51_15315: cytochrome ubiquinol oxidase subunit I [K00425; EC 7.1.1.7]
- cydB (ISX51_06915): cytochrome d ubiquinol oxidase subunit II [K00426; EC 7.1.1.7]
- cydB (ISX51_14155): cytochrome d ubiquinol oxidase subunit II [K00426; EC 7.1.1.7]
- cydB (ISX51_15310): cytochrome d ubiquinol oxidase subunit II [K00426; EC 7.1.1.7]
- cydX (ISX51_06920): cytochrome bd-I oxidase subunit CydX [K00424; EC 7.1.1.7]
- cydX (ISX51_14160): cytochrome bd-I oxidase subunit CydX [K00424; EC 7.1.1.7]
- cydX (ISX51_15305): cytochrome bd-I oxidase subunit CydX [K00424; EC 7.1.1.7]
- ISX51_16760: cache domain-containing protein [K08738]
- atpA (ISX51_01495): F0F1 ATP synthase subunit alpha [K02111; EC 7.1.2.2, 7.2.2.1]
- atpA (ISX51_19835): F0F1 ATP synthase subunit alpha [K02111; EC 7.1.2.2, 7.2.2.1]
- atpD (ISX51_01505): F0F1 ATP synthase subunit beta [K02112; EC 7.1.2.2, 7.2.2.1]
- atpD (ISX51_19845): F0F1 ATP synthase subunit beta [K02112; EC 7.1.2.2, 7.2.2.1]
- atpG (ISX51_01500): F0F1 ATP synthase subunit gamma [K02115]
- atpG (ISX51_19840): F0F1 ATP synthase subunit gamma [K02115]
- atpH (ISX51_01490): F0F1 ATP synthase subunit delta [K02113]
- ISX51_19830: F0F1 ATP synthase subunit delta [K02113]
- ISX51_01510: F0F1 ATP synthase subunit epsilon [K02114]
- ISX51_19850: F0F1 ATP synthase subunit epsilon [K02114]
- atpB (ISX51_01475): F0F1 ATP synthase subunit [K02108]
- atpB (ISX51_19815): F0F1 ATP synthase subunit [K02108]
- atpF (ISX51_01485): F0F1 ATP synthase subunit
- ISX51_19825: F0F1 ATP synthase subunit
- atpE (ISX51_01480): F0F1 ATP synthase subunit [K02110]

## Modules complete in this genome
- Fumarate reductase, prokaryotes (M00150)
- Cytochrome c oxidase, cbb3-type (M00156)
- Cytochrome bd ubiquinol oxidase (M00153)
- Succinate dehydrogenase, prokaryotes (M00149)
- Cytochrome bc1 complex respiratory unit (M00151)
- Cytochrome c oxidase, prokaryotes (M00155)
- Cytochrome o ubiquinol oxidase (M00417)
- F-type ATPase, prokaryotes and chloroplasts (M00157)
